Pentose and glucuronate interconversions - Lysinibacillus irui
KEGG pathway liu00040
Organism: Lysinibacillus irui (Prokaryotes > Bacteria > Bacilli > Lysinibacillus)
Derived from the reference map by orthology, which does not show that the pathway is active here.
Only part of this genome's gene assignments is listed here.
Class: Metabolism > Carbohydrate metabolism

Reactions:
  D-Mannonate <=> 2-Dehydro-3-deoxy-D-gluconate. D-Mannonate <=> 2-Dehydro-3-deoxy-D-gluconate + H2O (R05606, EC 4.2.1.8). Catalysed by mannonate dehydratase: uxuA (OU989_21260).
  D-Tagaturonate => D-Altronate. D-Altronate + NAD+ <=> D-Tagaturonate + NADH + H+ (R02555, EC 1.1.1.58). Catalysed by tagaturonate reductase: OU989_21235.
  D-Altronate => 2-Dehydro-3-deoxy-D-gluconate. D-Altronate <=> 2-Dehydro-3-deoxy-D-gluconate + H2O (R01540, EC 4.2.1.7). Catalysed by altronate hydrolase: OU989_21240.
  D-Ribulose 5-phosphate <=> D-Xylulose 5-phosphate (R01529, EC 5.1.3.1). Catalysed by ribulose-phosphate 3-epimerase: rpe (OU989_04465).
